L-tryptophan degradation via kynurenine pathway in Nonomuraea soli

Class: Amino-acid degradation. Proteins placed by automatic annotation (unreviewed entries).

Sub-pathway: L-kynurenine from L-tryptophan
Step 1 of 2: tryptophan 2,3-dioxygenase (EC 1.13.11.11). Genes: kynA (HNR30_002227, A0A7W0CGS3), kynA (HNR30_004100, A0A7W0CKA6)
  L-tryptophan + O2 = N-formyl-L-kynurenine [RHEA:24536]
